Organism: Durio zibethinus. Proteins placed by automatic annotation (unreviewed entries).

Sub-pathway: N(2)-acetyl-L-ornithine from L-glutamate
Step 1 of 4: amino-acid N-acetyltransferase (EC 2.3.1.1). Genes: LOC111291748 (A0A6P5YGE6), LOC111317048 (A0A6P6BDB6)
  L-glutamate + acetyl-CoA = N-acetyl-L-glutamate + CoA + H(+) [RHEA:24292]
Step 1 of 4: amino-acid N-acetyltransferase (EC 2.3.1.1); glutamate N-acetyltransferase (EC 2.3.1.35). Genes: LOC111293610 (A0A6P5YNU2)
  L-glutamate + acetyl-CoA = N-acetyl-L-glutamate + CoA + H(+) [RHEA:24292]
  N(2)-acetyl-L-ornithine + L-glutamate = N-acetyl-L-glutamate + L-ornithine [RHEA:15349]
Step 3 of 4: N-acetyl-gamma-glutamyl-phosphate reductase (EC 1.2.1.38). Genes: LOC111282684 (A0A6P5XFD8)
  N-acetyl-L-glutamate 5-semialdehyde + phosphate + NADP(+) = N-acetyl-L-glutamyl 5-phosphate + NADPH + H(+) [RHEA:21588]
Step 4 of 4: acetylornithine transaminase (EC 2.6.1.11). Genes: LOC111274402 (A0A6P5WFV9), LOC111278795 (A0A6P5X049)
  N(2)-acetyl-L-ornithine + 2-oxoglutarate = N-acetyl-L-glutamate 5-semialdehyde + L-glutamate [RHEA:18049]

Not placed at a step:
Other members. Genes: LOC111284896 (A0A6P5XP96), LOC111290326 (A0A6P5YA65), LOC111303792 (A0A6P5ZT01)

Pathway: L-arginine biosynthesis (amino-acid biosynthesis) in Durio zibethinus.
